Organism: Tuber borchii. Proteins placed by automatic annotation (unreviewed entries).

Sub-pathway: protoheme from protoporphyrin-IX
Step 1 of 1: protoporphyrin ferrochelatase (EC 4.98.1.1). Genes: B9Z19DRAFT_35540 (A0A2T6ZTZ3)
  heme b + 2 H(+) = protoporphyrin IX + Fe(2+) [RHEA:22584]

Pathway: protoheme biosynthesis (porphyrin-containing compound metabolism) in Tuber borchii.
